familial erythrocytosis 1
Mus musculus, Rat Genome Database disease ontology annotations

A primary polycythemia that has material basis in mutation in the gene encoding the erythropoietin receptor. It is characterized by increased serum red blood cell mass and hemoglobin concentration, hypersensitivity of erythroid progenitors to EPO, and low serum levels of EPO.

Identifier: DOID:0060652
Synonyms: autosomal dominant benign erythrocytosis; benign familial polycythemia; congenital erythrocytosis; ECYT1; hereditary erythrocytosis; PFCP
Parent terms: is a autosomal dominant disease; is a primary polycythemia
Evidence codes: ISO sequence orthology

Genes annotated directly (3):
- Sh2b3 (SH2B adaptor protein 3): ISO from CTD; ISO from OMIM; ISO from ClinVar PMID:25741868
- Jak2 (Janus kinase 2): ISO from CTD; ISO from OMIM
- Epor (erythropoietin receptor): ISO from CTD; ISO from ClinVar; ISO from OMIM; 3 more

Shown not to apply (1):
- Epor : no association, ISO PMID:9394420
